Pathway: Quorum sensing - Burkholderia plantarii ATCC 43733
KEGG pathway bpla02024
Organism: Burkholderia plantarii ATCC 43733 (Prokaryotes > Bacteria > Betaproteobacteria > Burkholderia)
Derived from the reference map by orthology, which does not show that the pathway is active here.
Class: Cellular Processes > Cellular community - prokaryotes

Quorum sensing (QS) is a regulatory system that allows bacteria to share information about cell density and adjust gene expression accordingly. All QS bacteria produce and release chemical signal molecules called autoinducers (AIs) that increase in concentration as a function of cell density. The most commonly studied AIs belong to one of the following three categories: acylated homoserine lactones, also referred to as AI-1, used by Gram-negative bacteria; peptide signals, used by Gram-positive bacteria; and AI-2, used by both Gram-negative and Gram-positive bacteria. QS can be divided into at least 4 steps: production of AIs by the bacterial cell; release of AIs, either actively or passively, into the surrounding environment; recognition of AIs by specific receptors; and leading to changes in gene regulation once they exceed a threshold concentration. The processes controlled by QS include virulence, competence, conjugation, antibiotic production, motility, sporulation, and biofilm formation.

Interactions and regulation (reference wiring, genes placed by orthology):
- bpln_1g10580 [expR] induces expression of bpln_1g10580 [expR] and bpln_2g27660 [cpmA]/bpln_2g27650 [cpmB]/bpln_2g27640 [cpmC].
- bpln_1g10580 [expR] represses expression of bpln_1g10580 [expR].
- bpln_1g07720 [rhlI]/bpln_2g04430 [rhlI]/bpln_2g10770 [rhlI] is linked to bpln_1p0480 [solR]/bpln_2g10790 [solR] via N-Octanoyl-L-homoserine lactone.
- bpln_1p0480 [solR]/bpln_2g10790 [solR] induces expression of bpln_1g07720 [rhlI]/bpln_2g04430 [rhlI]/bpln_2g10770 [rhlI].
- bpln_1g29510 [crp]/bpln_2g20520 [crp] induces expression of bpln_1g29990 [zur].
- bpln_1p0480 [solR]/bpln_2g10790 [solR] induces expression of bpln_1g10130 [qsmR] and bpln_2g08940 [toxJ].
- bpln_2g08940 [toxJ] induces expression of bpln_2g10450 [ribA], bpln_1g07940 [ribD], bpln_2g26820 [mexH], bpln_2g26810 [mexI] and bpln_1g00220 [oprM] group (bpln_1g00220 [oprM], bpln_1g10780 [oprM], bpln_1g15200 [oprM], bpln_1g15850 [oprM], bpln_1g30060 [oprM], bpln_1g31700 [oprM], bpln_1g33680 [oprM], bpln_2g04220 [oprM], bpln_2g04850 [oprM], bpln_2g05790 [oprM], bpln_2g13140 [oprM]).
- bpln_1g10130 [qsmR] induces expression of bpln_1g01560 [flhC] and bpln_1g01550 [flhD]/bpln_2g06940 [flhD].

Genes:
- bpln_1g16120: putative RNA chaperone Hfq [K03666]
- bpln_1g21480: RNA-binding protein Hfq [K03666]
- bpln_1g04130: Anthranilate synthase component I [K01657; EC 4.1.3.27]
- bpln_2g15010: Anthranilate synthase component I [K01657; EC 4.1.3.27]
- bpln_1g03980: Anthranilate synthase component II [K01658; EC 4.1.3.27]
- bpln_1g14060: para-aminobenzoate synthase [K01658; EC 4.1.3.27]
- bpln_2g15020: anthranilate synthase component II [K01658; EC 4.1.3.27]
- bpln_1g07720: AHL synthase [K13061; EC 2.3.1.184]
- bpln_2g04430: autoinducer synthetase [K13061; EC 2.3.1.184]
- bpln_2g10770: acyl homoserine lactone synthase [K13061; EC 2.3.1.184]
- bpln_2g08330: rhamnosyltransferase I subunit A [K18100; EC 2.4.1.-]
- bpln_2g08340: rhamnosyltransferase I subunit B [K18101; EC 2.4.1.-]
- bpln_2g08360: rhamnosyltransferase I subunit C [K12990; EC 2.4.1.-]
- bpln_1g05970: phospho-2-dehydro-3-deoxyheptonate aldolase [K01626; EC 2.5.1.54]
- bpln_1g07800: phospho-2-dehydro-3-deoxyheptonate aldolase [K01626; EC 2.5.1.54]
- bpln_2g14990: Phospho-2-dehydro-3-deoxyheptonate aldolase [K01626; EC 2.5.1.54]
- bpln_1g01550: flagellar transcriptional activator FlhD [K02403]
- bpln_2g06940: flagellar transcriptional activator FlhD [K02403]
- bpln_1g01560: flagellar transcriptional activator FlhC [K02402]
- bpln_1g27340: Two component transcriptional regulator, winged helix family [K07667]
- bpln_1g07010: Glutamate decarboxylase [K01580; EC 4.1.1.15]
- bpln_2g06780: amino acid permease [K20265]
- bpln_1g23650: P-type conjugative transfer ATPase TrbB [K20527; EC 7.4.2.8]
- bpln_1g23640: Conjugal transfer protein TrbC [K20528]
- bpln_1g23630: conjugal transfer TrbD transmembrane protein [K20529]
- bpln_1g23620: conjugal transfer ATPase TrbE [K20530; EC 7.4.2.8]
- bpln_1g23610: conjugal transfer protein TrbJ [K20266]
- bpln_1g23590: conjugal transfer protein TrbL [K07344]
- bpln_1g23580: conjugal transfer protein TrbF [K20531]
- bpln_1g23570: conjugal transfer protein TrbG/VirB9/CagX [K20532]
- bpln_1g23560: conjugation TrbI family protein [K20533]
- bpln_1g10400: ABC transporter substrate-binding protein [K02055]
- bpln_1g11360: extracellular solute-binding protein family 1 [K02055]
- bpln_2g15980: extracellular solute-binding protein [K02055]
- bpln_1g10380: Binding-protein-dependent transport systems inner membrane component [K02053]
- bpln_1g10390: ABC transporter permease [K02053]
- bpln_1g11340: spermidine/putrescine transport system permease [K02053]
- bpln_2g16020: binding-protein-dependent transport systems inner membrane component [K02053]
- bpln_1g11350: spermidine/putrescine ABC transporter permease [K02054]
- bpln_2g16030: binding-protein-dependent transport systems inner membrane component [K02054]
- bpln_1g10370: spermidine/putrescine ABC transporter ATPase [K02052]
- bpln_1g11370: spermidine/putrescine ABC transporter ATPase [K02052]
- bpln_2g16040: spermidine/putrescine ABC transporter ATPase [K02052]
- bpln_1g00560: Branched-chain amino acid ABC transporter, periplasmic branched-chain amino acid-binding protein [K01999]
- bpln_1g00790: putative periplasmic substrate-binding protein [K01999]
- bpln_1g01820: Amino acid ABC transporter, periplasmic amino acid-binding protein [K01999]
- bpln_1g06490: extracellular ligand-binding receptor [K01999]
- bpln_1g17550: Extracellular ligand-binding receptor [K01999]
- bpln_1g19520: extracellular ligand-binding receptor [K01999]
- bpln_2g03990: extracellular ligand-binding receptor [K01999]
- bpln_2g05250: extracellular ligand-binding receptor [K01999]
- bpln_2g07050: Extracellular ligand-binding receptor [K01999]
- bpln_2g12670: Extracellular ligand-binding receptor [K01999]
- bpln_2g16320: amino acid/amide ABC transporter substrate-binding protein, HAAT family [K01999]
- bpln_2g21380: branched chain amino acid ABC transporter substrate-binding protein [K01999]
- bpln_2g25430: Extracellular ligand-binding receptor [K01999]
- bpln_1g00570: ABC branched-chain amino acid family transporter, inner membrane subunit [K01997]
- bpln_1g17530: Branched-chain amino acid ABC-type transport system, permease [K01997]
- bpln_1g29070: ABC branched-chain amino acid family transporter, inner membrane subunit [K01997]
- bpln_2g16310: inner-membrane translocator [K01997, K01998]
- bpln_1g00580: Putative branched-chain amino acid ABC transporter integral membrane subunit [K01998]
- bpln_1g17520: Inner-membrane translocator [K01998]
- bpln_1g29060: Inner-membrane translocator [K01998]
- bpln_1g00540: Branched-chain amino acid ABC transporter, ATP-binding protein [K01995]
- bpln_1g17540: ABC transporter-like protein [K01995]
- bpln_1g29050: Branched-chain amino acid ABC transporter ATP-binding protein [K01995]
- bpln_2g16300: branched-chain amino acid transport system ATP-binding protein [K01995]
- bpln_1g00550: ABC transporter related protein [K01996]
- bpln_1g29040: ABC transporter-like protein [K01996]
- bpln_2g16290: ABC branched-chain amino acid family transporter, ATPase subunit [K01996]
- bpln_1g12320: AttM/AiiB family protein [K13075; EC 3.1.1.81]
- bpln_1g10580: Acylhomoserine lactone dependent transcriptional activator [K19734]
- bpln_2g27660: asparagine synthase [K18316; EC 6.3.3.6]
- bpln_2g27650: enoyl-CoA hydratase/isomerase [K18317; EC 2.3.1.226]
- bpln_2g27640: Taurine catabolism dioxygenase TauD/TfdA [K18315; EC 1.14.20.3]
- bpln_1p0480: N-acyl homoserine lactone transcriptional regulator [K19666]
- bpln_2g10790: quorum sensing LuxR family sensor regulator [K19666]
- bpln_2g17180: LuxR family transcriptional regulator [K20540]
- bpln_1g04230: Long-chain-fatty-acid--CoA ligase [K01897; EC 6.2.1.3]
- bpln_1g16140: AMP-dependent synthetase and ligase [K01897; EC 6.2.1.3]
- bpln_1g18910: AMP-dependent synthetase and ligase [K01897; EC 6.2.1.3]
- bpln_1g29680: AMP-binding domain-containing protein [K01897; EC 6.2.1.3]
- bpln_2g00920: AMP-binding protein [K01897; EC 6.2.1.3]
- bpln_2g12780: AMP-dependent synthetase and ligase [K01897; EC 6.2.1.3]
- bpln_1g29510: Crp/FNR family transcriptional regulator [K10914]
- bpln_2g20520: cyclic nucleotide-binding protein [K10914]
- bpln_1g29990: ferric uptake regulator, Fur family [K09823]
- bpln_1g10130: IclR family regulatory protein [K20329]
- bpln_2g08940: DNA binding protein [K20330]
- bpln_2g10450: GTP cyclohydrolase II [K01497; EC 3.5.4.25]
- bpln_1g07940: Pyrimidine reductase, riboflavin biosynthesis [K11752; EC 3.5.4.26, 1.1.1.193]
- bpln_2g26820: Multidrug resistance protein mdtA precursor, putative [K18306]
- bpln_2g26810: cation/multidrug efflux pump [K18307]
- bpln_1g00220: RND efflux system outer membrane lipoprotein [K18139]
- bpln_1g10780: RND efflux system outer membrane lipoprotein [K18139]
- bpln_1g15200: RND efflux system, outer membrane lipoprotein, NodT family protein [K18139]
- bpln_1g15850: NodT family RND efflux system outer membrane lipoprotein [K18139]
- bpln_1g30060: RND efflux system, outer membrane lipoprotein, NodT [K18139]
- bpln_1g31700: NodT family RND efflux system outer membrane lipoprotein [K18139]
- bpln_1g33680: NodT family RND efflux system outer membrane lipoprotein [K18139]
- bpln_2g04220: RND efflux system, outer membrane lipoprotein, NodT [K18139]
- bpln_2g04850: RND efflux system outer membrane lipoprotein [K18139]
- bpln_2g05790: NodT family RND efflux system outer membrane lipoprotein [K18139]
- bpln_2g13140: RND efflux system, outer membrane lipoprotein, NodT [K18139]
- bpln_1g14350: ABC superfamily ATP binding cassette transporter, binding protein [K02035]
- bpln_2g11660: ABC transporter periplasmic substrate-binding protein [K02035]
- bpln_2g11690: dipeptide ABC transporter periplasmic protein [K02035]
- bpln_2g16960: family 5 extracellular solute-binding protein [K02035]
- bpln_1g14360: dipeptide ABC superfamily ATP binding cassette transporter, permease protein [K02033]
- bpln_2g11650: dipeptide/oligopeptide/nickel family ABC transporter inner membrane subunit [K02033]
- bpln_2g16950: binding-protein-dependent transport systems inner membrane component [K02033]
- bpln_1g14370: nickel ABC superfamily ATP binding cassette transporter, permease protein [K02034]
- bpln_2g11640: dipeptide/oligopeptide/nickel ABC transporter permease [K02034]
- bpln_2g16940: Binding-protein-dependent transport systems inner membrane component [K02034]
- bpln_1g14380: peptide ABC transporter nucleotide binding/ATPase protein [K02031, K02032]
- bpln_2g11630: dipeptide/oligopeptide/nickel family ABC transporter ATPase [K02031]
- bpln_2g16930: ABC transporter-like protein [K02031, K02032]
- bpln_2g11620: ABC transporter ATP-binding protein [K02032]
- bpln_1g35210: Putative inner membrane protein translocase component YidC [K03217]
- bpln_1g19220: serine metalloprotease [K14645; EC 3.4.21.-]
- bpln_2g11940: Serine metalloprotease MrpA [K14645; EC 3.4.21.-]
- bpln_1g02330: Translocase [K03073]
- bpln_1g27050: preprotein translocase subunit SecG [K03075]
- bpln_1g02670: Preprotein translocase SecY [K03076]
- bpln_1g05800: preprotein translocase subunit YajC [K03210]
- bpln_1g04430: Preprotein translocase, SecA subunit [K03070; EC 7.4.2.8]
- bpln_1g32100: Signal recognition particle-docking protein FtsY [K03110]
- bpln_1g32520: Protein-export protein SecB [K03071]
- bpln_1g04640: Signal recognition particle protein [K03106; EC 3.6.5.4]
- bpln_1g09840: Phospholipase C [K01114; EC 3.1.4.3]
- bpln_1g17350: Phospholipase C [K01114; EC 3.1.4.3]
- bpln_2g07490: phosphoesterase family protein [K01114; EC 3.1.4.3]
- bpln_2g13580: Phosphoesterase family protein [K01114; EC 3.1.4.3]

Compounds on the reference map, across all species:
Oxygen; Orthophosphate; Sulfate; Succinate semialdehyde; 4-Aminobutanoate; L-Noradrenaline; L-Adrenaline; L-Fucose; N-Butyryl-L-homoserine lactone; N-(3-Oxooctanoyl)homoserine lactone; N-Heptanoylhomoserine lactone; N-(3-Hydroxy-7-cis-tetradecenoyl)homoserine lactone; 2-Heptyl-3-hydroxy-quinolone; AI-2; 3',5'-Cyclic diGMP; CAI-1; N-Acyl-L-homoserine lactone; cis-11-Methyl-2-dodecenoic acid; 2-Heptyl-4(1H)-quinolone; N-(4-Coumaroyl)-L-homoserine lactone; (4S)-4-Hydroxy-5-phosphooxypentane-2,3-dione; N-(3-Hydroxybutanoyl)-L-homoserine lactone; N-Hexanoyl-L-homoserine lactone; N-(3-Oxohexanoyl)-L-homoserine lactone; N-Octanoyl-L-homoserine lactone; N-3-Hydroxyoctanoyl-L-homoserine lactone; N-3-Oxo-dodecanoyl-L-homoserine lactone; cis-2-Dodecenoic acid; AIP-1; CSP; CSP; Blp; SHP2; SHP3; cCF10; iCF10; cAD1; iAD1; ComX pheromone; PhrA pentapeptide; PhrC pentapeptide; PhrE pentapeptide; PhrF pentapeptide; PhrG pentapeptide; PhrH pentapeptide; PhrK pentapeptide; NprX peptide; PapR peptide; AIP-2; AIP-3; AIP-4; AgrD peptide; AgrD1 peptide; GBAP; R-THMF

Related pathways:
- Flagellar assembly
